Lyases: phosphorus-oxygen lyases (EC 4.6) in the metabolic network rhea_HELPY of Helicobacter pylori (strain ATCC 700392 / 26695) (Campylobacter pylori)

- cyclic pyranopterin monophosphate synthase: (8S)-3',8-cyclo-7,8-dihydroguanosine 5'-triphosphate <=> cyclic pyranopterin phosphate + diphosphate [generic compartment 1]. Genes: HP_0798. EC 4.6.1.17
- 2-C-methyl-D-erythritol 2,4-cyclodiphosphate synthase: CMP + 2-C-methyl-D-erythritol 2,4-cyclic diphosphate <=> 4-CDP-2-C-methyl-D-erythritol 2-phosphate [generic compartment 1]. Genes: HP_1020. EC 4.6.1.12
